Archaeosine-tRNA biosynthesis in Halorubrum cibi

Class: tRNA modification. Proteins placed by automatic annotation (unreviewed entries).

Member: tRNA-guanine(15) transglycosylase (EC 2.4.2.48). Genes: tgtA (SAMN06264867_105137, A0A521CVN8)
  guanosine(15) in tRNA + 7-cyano-7-carbaguanine = 7-cyano-7-carbaguanosine(15) in tRNA + guanine [RHEA:43164]
Other members. Genes: SAMN06264867_105173 (A0A521CX19)
